Citrate cycle (TCA cycle) in unclassified Clostridiales 5 (metagenomic species pangenome msp_1098)
Subsystem of Gut microbiome atlas model msp_1098, a genome-scale metabolic model of unclassified Clostridiales 5 (metagenomic species pangenome msp_1098). It holds 7 reactions.
The model file names no subsystems; reactions are grouped by the subsystem or pathway that their identifiers have in BiGG, VMH, KEGG or MetaCyc, so a group may be only a fragment of its pathway.

1. Oxalosuccinate:NADP+ oxidoreductase (decarboxylating), EC 1.1.1.42
   H+ + Oxalosuccinate -> CO2 + 2-Oxoglutarate  (cytosol)

2. Citrate oxaloacetate-lyase ((pro-3S)-CH2COO- -> acetyl-CoA), EC 2.3.3.1, 2.3.3.3, 4.1.3.7
   H2O + Acetyl-CoA + Oxaloacetate -> CoA + H+ + Citrate  (cytosol)

3. citrate hydro-lyase, EC 4.2.1.3, 4.2.1.4
   Citrate <-> H2O + cis-Aconitate  (cytosol)

4. isocitrate hydro-lyase, EC 4.2.1.3
   Isocitrate <-> H2O + cis-Aconitate  (cytosol)

5. (S)-Malate hydro-lyase, EC 4.2.1.2
   L-Malate <-> H2O + Fumarate  (cytosol)

6. Succinate:ubiquinone oxidoreductase, EC 1.3.5.1
   Succinate + Q <-> Fumarate + QH2  (cytosol)

7. Isocitrate:NADP+ oxidoreductase (decarboxylating), EC 1.1.1.42
   NADPH + H+ + Oxalosuccinate -> NADP + Isocitrate  (cytosol)